One subsystem of EMBL GEMs Aquamicrobium defluvii W13Z1, a genome-scale metabolic model of Aquamicrobium defluvii W13Z1: 10 reactions and 12 genes.
The model file names no subsystems; reactions are grouped by the subsystem or pathway that their identifiers have in BiGG, VMH, KEGG or MetaCyc, so a group may be only a fragment of its pathway.

- NADP+ + D-Serine <-> 2-Aminomalonate semialdehyde + H+ + NADPH in the cytosol. D-serine dehydrogenase, encoded by WP_035031694.1.
- NADP+ + L-Serine <-> 2-Aminomalonate semialdehyde + H+ + NADPH in the cytosol. L-serine dehydrogenase (EC 1.1.1.276), encoded by WP_035031694.1.
- ATP + (R)-Glycerate -> D-Glycerate 2-phosphate + ADP + H+ in the cytosol. Glycerate kinase (EC 2.7.1.31), encoded by WP_035030895.1.
- 3-Phospho-D-glycerate + NAD+ -> 3-Phosphohydroxypyruvate + H+ + NADH in the cytosol. Phosphoglycerate dehydrogenase (EC 1.1.1.95), encoded by WP_035022008.1 or WP_035030330.1.
- 3-Phosphohydroxypyruvate + L-Glutamate -> 2-Oxoglutarate + O-Phospho-L-serine in the cytosol. Phosphoserine transaminase (EC 2.6.1.52), encoded by WP_035022711.1.
- H2O + O-Phospho-L-serine -> Phosphate + L-Serine in the cytosol. Phosphoserine phosphatase (L-serine) (EC 3.1.3.3), encoded by WP_084496399.1.
- L-Serine + 5,6,7,8-Tetrahydrofolate <-> Glycine + H2O + 5,10-Methylenetetrahydrofolate in the cytosol. Glycine hydroxymethyltransferase, reversible (EC 2.1.2.1), encoded by WP_035023685.1.
- Acetyl-CoA + Glycine <-> L-2-Amino-3-oxobutanoate + CoA in the cytosol. Glycine C-acetyltransferase (EC 2.3.1.37), encoded by WP_035031971.1.
- L-Serine -> Ammonium + Pyruvate in the cytosol. L-serine deaminase (EC 4.3.1.19), encoded by WP_035027682.1 or WP_035028774.1 or WP_035031888.1.
- NAD+ + L-Threonine -> L-2-Amino-3-oxobutanoate + H+ + NADH in the cytosol. L-threonine dehydrogenase (EC 1.1.1.103), encoded by WP_035031968.1.

Subsystem: Glycine and Serine Metabolism